Nucleotide interconversion in Paraburkholderia fungorum
Subsystem of Paraburkholderia_fungorum_MAG_02_testmultiplegenomes (TheMEMOLab/SalmonMicrobialGenomeAtlas_SMGA), a genome-scale metabolic model of Paraburkholderia fungorum. It holds 64 reactions and 46 genes.

- 2,3-cyclic UMP(1-) + H2O -> 3-UMP(2-) + H+ in the cytosol. 2,3-Cyclic UMP 3-nucleotidohydrolase, encoded by Paraburkholderia_fungorum_MAG_02__testmultiplegenomes.RAST.CDS.2421.
- 2,3-Cyclic CMP + H2O -> 3-cmp + H+ in the cytosol. 2,3-Cyclic CMP 3-nucleotidohydrolase, encoded by Paraburkholderia_fungorum_MAG_02__testmultiplegenomes.RAST.CDS.2421.
- 2,3-Cyclic AMP + H2O -> 3-AMP(2-) + H+ in the cytosol. 2,3-Cyclic AMP 3-nucleotidohydrolase, encoded by Paraburkholderia_fungorum_MAG_02__testmultiplegenomes.RAST.CDS.2421.
- 2,3-Cyclic GMP + H2O -> 3-GMP + H+ in the cytosol. 2,3-Cyclic GMP 3-nucleotidohydrolase, encoded by Paraburkholderia_fungorum_MAG_02__testmultiplegenomes.RAST.CDS.2421.
- AMP + ATP <-> 2 ADP in the cytosol. Adenylate Kinase (EC 2.7.4.3), encoded by Paraburkholderia_fungorum_MAG_02__testmultiplegenomes.RAST.CDS.3399.
- AMP + triphosphate(5-) <-> ADP + Diphosphate in the cytosol. adenylate kinase (Inorganic triphosphate) (EC 2.7.4.3), encoded by Paraburkholderia_fungorum_MAG_02__testmultiplegenomes.RAST.CDS.3399.
- ATP -> 3,5-cyclic AMP(1-) + Diphosphate in the cytosol. Adenylate Cyclase (EC 4.6.1.1), encoded by Paraburkholderia_fungorum_MAG_02__testmultiplegenomes.RAST.CDS.6585 or Paraburkholderia_fungorum_MAG_02__testmultiplegenomes.RAST.CDS.7456 or Paraburkholderia_fungorum_MAG_02__testmultiplegenomes.RAST.CDS.4858 or Paraburkholderia_fungorum_MAG_02__testmultiplegenomes.RAST.CDS.5670.
- 3,5-cyclic AMP(1-) + H2O -> AMP + H+ in the cytosol. 3, 5-Cyclic-Nucleotide Phosphodiesterase (EC 3.1.4.17, 3.1.4.53), encoded by Paraburkholderia_fungorum_MAG_02__testmultiplegenomes.RAST.CDS.1823.
- ADPribose + H2O -> AMP + 2 H+ + alpha-D-Ribose 5-phosphate in the cytosol. ADPribose Diphosphatase (EC 3.6.1.13), encoded by Paraburkholderia_fungorum_MAG_02__testmultiplegenomes.RAST.CDS.2599.
- AMP + H2O -> Adenine + alpha-D-Ribose 5-phosphate in the cytosol. AMP nucleosidase (EC 3.2.2.4), encoded by Paraburkholderia_fungorum_MAG_02__testmultiplegenomes.RAST.CDS.6716.
- Adenine + H2O + H+ -> Hypoxanthine + Ammonium in the cytosol. adenine deaminase (EC 3.5.4.2), encoded by Paraburkholderia_fungorum_MAG_02__testmultiplegenomes.RAST.CDS.8216.
- H2O + Hypoxanthine + NAD+ -> H+ + NADH + Xanthine in the cytosol. hypoxanthine dehydrogenase (EC 1.17.1.4), encoded by Paraburkholderia_fungorum_MAG_02__testmultiplegenomes.RAST.CDS.5150 or Paraburkholderia_fungorum_MAG_02__testmultiplegenomes.RAST.CDS.222 or Paraburkholderia_fungorum_MAG_02__testmultiplegenomes.RAST.CDS.5151 or Paraburkholderia_fungorum_MAG_02__testmultiplegenomes.RAST.CDS.5151.
- P(1),P(4)-bis(5-adenosyl) tetraphosphate(4-) + H2O -> 2 ADP + 2 H+ in the cytosol. Ap4A hydrolase (EC 3.6.1.41), encoded by Paraburkholderia_fungorum_MAG_02__testmultiplegenomes.RAST.CDS.8516.
- H2O + adenosine 3,5-bismonophosphate(4-) -> AMP + phosphate in the cytosol. 3, 5-Bisphosphate Nucleotidase (EC 3.1.3.7, 3.1.3.97), no gene assigned.
- ATP + CMP <-> ADP + CDP in the cytosol. Cytidylate Kinase (CMP) (EC 2.7.4.14, 2.7.4.25), encoded by Paraburkholderia_fungorum_MAG_02__testmultiplegenomes.RAST.CDS.5187.
- ATP + CDP <-> ADP + CTP in the cytosol. Nucleoside-Diphosphate Kinase (ATP:CDP) (EC 2.7.4.6), encoded by Paraburkholderia_fungorum_MAG_02__testmultiplegenomes.RAST.CDS.1605.
- CTP + H2O + H+ -> Ammonium + UTP in the cytosol. dCTP deaminase (EC 3.5.4.13), encoded by Paraburkholderia_fungorum_MAG_02__testmultiplegenomes.RAST.CDS.3530.
- ATP + Ammonium + UTP -> ADP + CTP + 2 H+ + phosphate in the cytosol. CTP Synthase (NH3) (EC 6.3.4.2), encoded by Paraburkholderia_fungorum_MAG_02__testmultiplegenomes.RAST.CDS.1623.
- ATP + UDP <-> ADP + UTP in the cytosol. Nucleoside-Diphosphate Kinase (ATP:UDP) (EC 2.7.4.6), encoded by Paraburkholderia_fungorum_MAG_02__testmultiplegenomes.RAST.CDS.1605.
- CDP + Reduced thioredoxin -> dCDP + H2O + Oxidized thioredoxin in the cytosol. Ribonucleoside-Diphosphate Reductase (CDP) (EC 1.17.4.1), encoded by Paraburkholderia_fungorum_MAG_02__testmultiplegenomes.RAST.CDS.5745 or Paraburkholderia_fungorum_MAG_02__testmultiplegenomes.RAST.CDS.5747.
- ATP + dCMP <-> ADP + dCDP in the cytosol. Cytidylate Kinase (dCMP) (EC 2.7.4.13, 2.7.4.14, 2.7.4.25), encoded by Paraburkholderia_fungorum_MAG_02__testmultiplegenomes.RAST.CDS.5187.
- ATP + dCDP <-> ADP + dCTP in the cytosol. Nucleoside-Diphosphate Kinase (ATP:dCDP) (EC 2.7.4.6), encoded by Paraburkholderia_fungorum_MAG_02__testmultiplegenomes.RAST.CDS.1605.
- dCTP + H2O + H+ -> dUTP + Ammonium in the cytosol. dCTP deaminase (EC 3.5.4.13), encoded by Paraburkholderia_fungorum_MAG_02__testmultiplegenomes.RAST.CDS.3530.
- ATP + dUDP <-> ADP + dUTP in the cytosol. Nucleoside-Diphosphate Kinase (ATP:dUDP) (EC 2.7.4.6), encoded by Paraburkholderia_fungorum_MAG_02__testmultiplegenomes.RAST.CDS.1605.
- P1,P4-Bis(5-guanosyl) tetraphosphate + H2O -> 2 GDP + 2 H+ in the cytosol. Gp4G hydrolase, encoded by Paraburkholderia_fungorum_MAG_02__testmultiplegenomes.RAST.CDS.8516.
- H2O + Inosine -> Hypoxanthine + D-ribose in the cytosol. Inosine hydrolase (EC 3.2.2.1, 3.2.2.2, 3.2.2.8), encoded by Paraburkholderia_fungorum_MAG_02__testmultiplegenomes.RAST.CDS.4602 or Paraburkholderia_fungorum_MAG_02__testmultiplegenomes.RAST.CDS.2442 or Paraburkholderia_fungorum_MAG_02__testmultiplegenomes.RAST.CDS.775 or Paraburkholderia_fungorum_MAG_02__testmultiplegenomes.RAST.CDS.3327.
- ATP + GDP <-> ADP + GTP in the cytosol. Nucleoside-Diphosphate Kinase (ATP:GDP) (EC 2.7.4.6), encoded by Paraburkholderia_fungorum_MAG_02__testmultiplegenomes.RAST.CDS.1605.
- ATP + dIDP <-> ADP + dITP(4-) in the cytosol. Nucleoside-Diphosphate Kinase (ATP:DIDP) (EC 2.7.4.6), encoded by Paraburkholderia_fungorum_MAG_02__testmultiplegenomes.RAST.CDS.1605.
- dITP(4-) + H2O -> 2-deoxyinosine 5-phosphate(2-) + H+ + Diphosphate in the cytosol. Nucleoside Triphosphate Pyrophosphorylase (dITP) (EC 3.6.1.-, 3.6.1.66), encoded by Paraburkholderia_fungorum_MAG_02__testmultiplegenomes.RAST.CDS.5102.
- ATP + IDP(3-) <-> ADP + ITP(3-) in the cytosol. Nucleoside-Diphosphate Kinase (ATP:IDP) (EC 2.7.4.6), encoded by Paraburkholderia_fungorum_MAG_02__testmultiplegenomes.RAST.CDS.1605.
- H2O + ITP(3-) -> H+ + IMP + Diphosphate in the cytosol. Nucleoside Triphosphate Pyrophosphorylase (ITP) (EC 3.6.1.-, 3.6.1.8, 3.6.1.9), encoded by Paraburkholderia_fungorum_MAG_02__testmultiplegenomes.RAST.CDS.5102.
- L-aspartate + GTP + IMP -> N6-(1,2-Dicarboxyethyl)-AMP + GDP + 2 H+ + phosphate in the cytosol. Adenylosuccinate Synthase (EC 6.3.4.4), encoded by Paraburkholderia_fungorum_MAG_02__testmultiplegenomes.RAST.CDS.131 or Paraburkholderia_fungorum_MAG_02__testmultiplegenomes.RAST.CDS.1589.
- H2O + IMP + NAD+ -> H+ + NADH + Xanthosine 5-phosphate in the cytosol. IMP Dehydrogenase (EC 1.1.1.205), encoded by Paraburkholderia_fungorum_MAG_02__testmultiplegenomes.RAST.CDS.8094.
- ATP + L-glutamine + H2O + Xanthosine 5-phosphate -> AMP + L-glutamate + GMP + 2 H+ + Diphosphate in the cytosol. GMP Synthase (EC 6.3.5.2), encoded by Paraburkholderia_fungorum_MAG_02__testmultiplegenomes.RAST.CDS.8097 or Paraburkholderia_fungorum_MAG_02__testmultiplegenomes.RAST.CDS.8097.
- ATP + GMP <-> ADP + GDP in the cytosol. Guanylate Kinase (GMP:ATP) (EC 2.7.4.8), encoded by Paraburkholderia_fungorum_MAG_02__testmultiplegenomes.RAST.CDS.5105.
- dATP + GMP <-> dADP + GDP in the cytosol. guanylate kinase (GMPdATP) (EC 2.7.4.8), encoded by Paraburkholderia_fungorum_MAG_02__testmultiplegenomes.RAST.CDS.5105.
- ATP + dADP <-> ADP + dATP in the cytosol. Nucleoside-Diphosphate Kinase (ATP:dADP) (EC 2.7.4.6), encoded by Paraburkholderia_fungorum_MAG_02__testmultiplegenomes.RAST.CDS.1605.
- ATP + dAMP(2-) <-> ADP + dADP in the cytosol. ATP:AMP Phosphotransferase Ec:2.7.4.11, encoded by Paraburkholderia_fungorum_MAG_02__testmultiplegenomes.RAST.CDS.3399.
- GMP + H2O -> Guanosine + phosphate in the cytosol. 5-Nucleotidase (GMP) (EC 3.1.3.5), encoded by Paraburkholderia_fungorum_MAG_02__testmultiplegenomes.RAST.CDS.1902 or Paraburkholderia_fungorum_MAG_02__testmultiplegenomes.RAST.CDS.7221 or Paraburkholderia_fungorum_MAG_02__testmultiplegenomes.RAST.CDS.3076.
- Guanosine + H2O -> Guanine + D-ribose in the cytosol. Guanosine ribohydrolase (EC 3.2.2.1, 3.2.2.8), encoded by Paraburkholderia_fungorum_MAG_02__testmultiplegenomes.RAST.CDS.775 or Paraburkholderia_fungorum_MAG_02__testmultiplegenomes.RAST.CDS.2442 or Paraburkholderia_fungorum_MAG_02__testmultiplegenomes.RAST.CDS.3327 or Paraburkholderia_fungorum_MAG_02__testmultiplegenomes.RAST.CDS.4602.
- H2O + Xanthosine 5-phosphate -> phosphate + xanthosine in the cytosol. 5-Nucleotidase (XMP) (EC 3.1.3.5), encoded by Paraburkholderia_fungorum_MAG_02__testmultiplegenomes.RAST.CDS.1902 or Paraburkholderia_fungorum_MAG_02__testmultiplegenomes.RAST.CDS.7221 or Paraburkholderia_fungorum_MAG_02__testmultiplegenomes.RAST.CDS.3076.
- H2O + xanthosine -> D-ribose + Xanthine in the cytosol. Xanthosine hydrolase (EC 3.2.2.1), encoded by Paraburkholderia_fungorum_MAG_02__testmultiplegenomes.RAST.CDS.4602 or Paraburkholderia_fungorum_MAG_02__testmultiplegenomes.RAST.CDS.3327 or Paraburkholderia_fungorum_MAG_02__testmultiplegenomes.RAST.CDS.2442 or Paraburkholderia_fungorum_MAG_02__testmultiplegenomes.RAST.CDS.775.
- AMP + H2O -> Adenosine + phosphate in the cytosol. 5-Nucleotidase (AMP) (EC 3.1.3.5), encoded by Paraburkholderia_fungorum_MAG_02__testmultiplegenomes.RAST.CDS.1902 or Paraburkholderia_fungorum_MAG_02__testmultiplegenomes.RAST.CDS.7221.
- GTP + H2O -> GDP + H+ + phosphate in the cytosol. nucleoside-triphosphatase (GTP) (EC 3.6.1.15, 3.6.1.5, 3.6.5.1), encoded by Paraburkholderia_fungorum_MAG_02__testmultiplegenomes.RAST.CDS.3205.
- H2O + XTP -> H+ + Diphosphate + Xanthosine 5-phosphate in the cytosol. Nucleoside Triphosphate Pyrophosphorylase (XTP) (EC 3.6.1.-, 3.6.1.66), encoded by Paraburkholderia_fungorum_MAG_02__testmultiplegenomes.RAST.CDS.5102.
- H2O + Guanosine 3,5-bis(diphosphate) -> GDP + Diphosphate in the cytosol. guanosine-3,5-bis(diphosphate) 3-diphosphatase (EC 3.1.7.2), encoded by Paraburkholderia_fungorum_MAG_02__testmultiplegenomes.RAST.CDS.5107.
- ADP + Reduced thioredoxin -> dADP + H2O + Oxidized thioredoxin in the cytosol. Ribonucleoside-Diphosphate Reductase (ADP) (EC 1.17.4.1), encoded by Paraburkholderia_fungorum_MAG_02__testmultiplegenomes.RAST.CDS.5745 or Paraburkholderia_fungorum_MAG_02__testmultiplegenomes.RAST.CDS.5747.
- GDP + Reduced thioredoxin -> dGDP + H2O + Oxidized thioredoxin in the cytosol. Ribonucleoside-Diphosphate Reductase (GDP) (EC 1.17.4.1), encoded by Paraburkholderia_fungorum_MAG_02__testmultiplegenomes.RAST.CDS.1911 or Paraburkholderia_fungorum_MAG_02__testmultiplegenomes.RAST.CDS.5745 or Paraburkholderia_fungorum_MAG_02__testmultiplegenomes.RAST.CDS.5747.
- ATP + dGMP <-> ADP + dGDP in the cytosol. Deoxyguanylate Kinase (dGMP:ATP) (EC 2.7.4.12, 2.7.4.13, 2.7.4.8), encoded by Paraburkholderia_fungorum_MAG_02__testmultiplegenomes.RAST.CDS.5105.
- ATP + dGDP <-> ADP + dGTP in the cytosol. Nucleoside-Diphosphate Kinase (ATP:dGDP) (EC 2.7.4.6), encoded by Paraburkholderia_fungorum_MAG_02__testmultiplegenomes.RAST.CDS.1605.
- GDP + glutaredoxin (reduced) -> dGDP + glutaredoxin (oxidized) + H2O in the cytosol. ribonucleoside-diphosphate reductase (GDP) (glutaredoxin), encoded by Paraburkholderia_fungorum_MAG_02__testmultiplegenomes.RAST.CDS.8601.
- Reduced thioredoxin + UDP -> dUDP + H2O + Oxidized thioredoxin in the cytosol. Ribonucleoside-Diphosphate Reductase (UDP) (EC 1.17.4.1), encoded by Paraburkholderia_fungorum_MAG_02__testmultiplegenomes.RAST.CDS.5745 or Paraburkholderia_fungorum_MAG_02__testmultiplegenomes.RAST.CDS.5747.
- glutaredoxin (reduced) + UDP -> dUDP + glutaredoxin (oxidized) + H2O in the cytosol. ribonucleoside-diphosphate reductase (UDP) (glutaredoxin), encoded by Paraburkholderia_fungorum_MAG_02__testmultiplegenomes.RAST.CDS.8601.
- ATP + H+ + sulfate -> 5-adenylyl sulfate(2-) + Diphosphate in the cytosol. Sulfate Adenylyltransferase (EC 2.7.7.4), encoded by Paraburkholderia_fungorum_MAG_02__testmultiplegenomes.RAST.CDS.2997 or Paraburkholderia_fungorum_MAG_02__testmultiplegenomes.RAST.CDS.2996.
- 5-adenylyl sulfate(2-) + ATP -> ADP + H+ + Phosphoadenosine phosphosulfate in the cytosol. Adenylyl-Sulfate Kinase (EC 2.7.1.25), encoded by Paraburkholderia_fungorum_MAG_02__testmultiplegenomes.RAST.CDS.8506 or Paraburkholderia_fungorum_MAG_02__testmultiplegenomes.RAST.CDS.5090.
- dUMP + 5,10-Methylenetetrahydrofolate -> 7,8-Dihydrofolate + dTMP in the cytosol. Thymidylate Synthase (EC 2.1.1.45), encoded by Paraburkholderia_fungorum_MAG_02__testmultiplegenomes.RAST.CDS.3187.
- ATP + dTMP -> ADP + dTDP in the cytosol. DTMP Kinase (EC 2.7.4.12, 2.7.4.13, 2.7.4.9), no gene assigned.
- ATP + dTDP <-> ADP + dTTP in the cytosol. Nucleoside-Diphosphate Kinase (ATP:dTDP) (EC 2.7.4.6), encoded by Paraburkholderia_fungorum_MAG_02__testmultiplegenomes.RAST.CDS.1605.
- ATP + UMP <-> ADP + UDP in the cytosol. UMP Kinase (EC 2.7.4.14, 2.7.4.22, 2.7.4.4), encoded by Paraburkholderia_fungorum_MAG_02__testmultiplegenomes.RAST.CDS.8071.
- 2-deoxyadenosine + H2O + H+ -> Deoxyinosine + Ammonium in the cytosol. Deoxyadenosine Deaminase (EC 3.5.4.4), encoded by Paraburkholderia_fungorum_MAG_02__testmultiplegenomes.RAST.CDS.5148 or Paraburkholderia_fungorum_MAG_02__testmultiplegenomes.RAST.CDS.4599.
- ATP + 2-deoxyadenosine -> ADP + dAMP(2-) + H+ in the cytosol. Deoxyadenosine Kinase (EC 2.7.1.145, 2.7.1.74, 2.7.1.76), encoded by Paraburkholderia_fungorum_MAG_02__testmultiplegenomes.RAST.CDS.7499 and Paraburkholderia_fungorum_MAG_02__testmultiplegenomes.RAST.CDS.7499.
- dAMP(2-) + H2O -> 2-deoxyadenosine + phosphate in the cytosol. 5-Nucleotidase (dAMP) (EC 3.1.3.5, 3.1.3.89), encoded by Paraburkholderia_fungorum_MAG_02__testmultiplegenomes.RAST.CDS.7221 or Paraburkholderia_fungorum_MAG_02__testmultiplegenomes.RAST.CDS.1902 or Paraburkholderia_fungorum_MAG_02__testmultiplegenomes.RAST.CDS.3076.
- dGMP + H2O -> Deoxyguanosine + phosphate in the cytosol. 5-Nucleotidase (dGMP) (EC 3.1.3.5, 3.1.3.89), encoded by Paraburkholderia_fungorum_MAG_02__testmultiplegenomes.RAST.CDS.3076 or Paraburkholderia_fungorum_MAG_02__testmultiplegenomes.RAST.CDS.1902 or Paraburkholderia_fungorum_MAG_02__testmultiplegenomes.RAST.CDS.7221.
- ATP + Deoxyguanosine -> ADP + dGMP + H+ in the cytosol. ATP:Deoxyguanosine 5-Phosphotransferase, encoded by Paraburkholderia_fungorum_MAG_02__testmultiplegenomes.RAST.CDS.7499 and Paraburkholderia_fungorum_MAG_02__testmultiplegenomes.RAST.CDS.7499.

Genes: Paraburkholderia_fungorum_MAG_02__testmultiplegenomes.RAST.CDS.2421, Paraburkholderia_fungorum_MAG_02__testmultiplegenomes.RAST.CDS.8216, Paraburkholderia_fungorum_MAG_02__testmultiplegenomes.RAST.CDS.3399, Paraburkholderia_fungorum_MAG_02__testmultiplegenomes.RAST.CDS.6585, Paraburkholderia_fungorum_MAG_02__testmultiplegenomes.RAST.CDS.7456, Paraburkholderia_fungorum_MAG_02__testmultiplegenomes.RAST.CDS.4858, Paraburkholderia_fungorum_MAG_02__testmultiplegenomes.RAST.CDS.5670, Paraburkholderia_fungorum_MAG_02__testmultiplegenomes.RAST.CDS.2599, Paraburkholderia_fungorum_MAG_02__testmultiplegenomes.RAST.CDS.8506, Paraburkholderia_fungorum_MAG_02__testmultiplegenomes.RAST.CDS.5090, Paraburkholderia_fungorum_MAG_02__testmultiplegenomes.RAST.CDS.131, Paraburkholderia_fungorum_MAG_02__testmultiplegenomes.RAST.CDS.1589, Paraburkholderia_fungorum_MAG_02__testmultiplegenomes.RAST.CDS.6716, Paraburkholderia_fungorum_MAG_02__testmultiplegenomes.RAST.CDS.8516, Paraburkholderia_fungorum_MAG_02__testmultiplegenomes.RAST.CDS.1623, Paraburkholderia_fungorum_MAG_02__testmultiplegenomes.RAST.CDS.5187, Paraburkholderia_fungorum_MAG_02__testmultiplegenomes.RAST.CDS.5148, Paraburkholderia_fungorum_MAG_02__testmultiplegenomes.RAST.CDS.4599, Paraburkholderia_fungorum_MAG_02__testmultiplegenomes.RAST.CDS.7499, Paraburkholderia_fungorum_MAG_02__testmultiplegenomes.RAST.CDS.3530, Paraburkholderia_fungorum_MAG_02__testmultiplegenomes.RAST.CDS.5105, Paraburkholderia_fungorum_MAG_02__testmultiplegenomes.RAST.CDS.8097, Paraburkholderia_fungorum_MAG_02__testmultiplegenomes.RAST.CDS.775, Paraburkholderia_fungorum_MAG_02__testmultiplegenomes.RAST.CDS.2442, Paraburkholderia_fungorum_MAG_02__testmultiplegenomes.RAST.CDS.3327, Paraburkholderia_fungorum_MAG_02__testmultiplegenomes.RAST.CDS.4602, Paraburkholderia_fungorum_MAG_02__testmultiplegenomes.RAST.CDS.5150, Paraburkholderia_fungorum_MAG_02__testmultiplegenomes.RAST.CDS.222, Paraburkholderia_fungorum_MAG_02__testmultiplegenomes.RAST.CDS.5151, Paraburkholderia_fungorum_MAG_02__testmultiplegenomes.RAST.CDS.8094, Paraburkholderia_fungorum_MAG_02__testmultiplegenomes.RAST.CDS.1605, Paraburkholderia_fungorum_MAG_02__testmultiplegenomes.RAST.CDS.1902, Paraburkholderia_fungorum_MAG_02__testmultiplegenomes.RAST.CDS.7221, Paraburkholderia_fungorum_MAG_02__testmultiplegenomes.RAST.CDS.3076, Paraburkholderia_fungorum_MAG_02__testmultiplegenomes.RAST.CDS.3205, Paraburkholderia_fungorum_MAG_02__testmultiplegenomes.RAST.CDS.5102, Paraburkholderia_fungorum_MAG_02__testmultiplegenomes.RAST.CDS.1823, Paraburkholderia_fungorum_MAG_02__testmultiplegenomes.RAST.CDS.5107, Paraburkholderia_fungorum_MAG_02__testmultiplegenomes.RAST.CDS.5745, Paraburkholderia_fungorum_MAG_02__testmultiplegenomes.RAST.CDS.5747, Paraburkholderia_fungorum_MAG_02__testmultiplegenomes.RAST.CDS.1911, Paraburkholderia_fungorum_MAG_02__testmultiplegenomes.RAST.CDS.8601, Paraburkholderia_fungorum_MAG_02__testmultiplegenomes.RAST.CDS.2997, Paraburkholderia_fungorum_MAG_02__testmultiplegenomes.RAST.CDS.2996, Paraburkholderia_fungorum_MAG_02__testmultiplegenomes.RAST.CDS.3187, Paraburkholderia_fungorum_MAG_02__testmultiplegenomes.RAST.CDS.8071